Secondary bile acid biosynthesis - Lactobacillus johnsonii DPC 6026
KEGG pathway ljh00121
Organism: Lactobacillus johnsonii DPC 6026 (Prokaryotes > Bacteria > Bacilli > Lactobacillus)
Genes are placed on KEGG's reference pathway by orthology. The organism may not use every step.
Class: Metabolism > Lipid metabolism

Genes:
LJP_0828: conjugated bile salt hydrolase [K01442; EC 3.5.1.24]
LJP_1011c: conjugated bile salt hydrolase [K01442; EC 3.5.1.24]
